DNA replication in Pythium oligandrum

Class: Genetic information processing. Proteins placed by automatic annotation (unreviewed entries).

Member: ribonucleoside-diphosphate reductase (EC 1.17.4.1). Genes: Poli38472_010588 (A0A8K1C3D2), Poli38472_010591 (A0A8K1FCD1)
  a 2'-deoxyribonucleoside 5'-diphosphate + [thioredoxin]-disulfide + H2O = a ribonucleoside 5'-diphosphate + [thioredoxin]-dithiol [RHEA:23252]
